EMBL GEMs Acetitomaculum ruminis DSM 5522: Glycine and Serine Metabolism
Organism: Acetitomaculum ruminis DSM 5522
8 reactions and 6 genes.
The model file names no subsystems; reactions are grouped by the subsystem or pathway that their identifiers have in BiGG, VMH, KEGG or MetaCyc, so a group may be only a fragment of its pathway.

- NADP+ + D-Serine ⇌ 2-Aminomalonate semialdehyde + H+ + NADPH in the cytosol. D-serine dehydrogenase, no gene assigned.
- NADP+ + L-Serine ⇌ 2-Aminomalonate semialdehyde + H+ + NADPH in the cytosol. L-serine dehydrogenase (EC 1.1.1.276), no gene assigned.
- 3-Phospho-D-glycerate + NAD+ → 3-Phosphohydroxypyruvate + H+ + NADH in the cytosol. Phosphoglycerate dehydrogenase (EC 1.1.1.95), encoded by WP_092870051.1.
- 3-Phosphohydroxypyruvate + L-Glutamate → 2-Oxoglutarate + O-Phospho-L-serine in the cytosol. Phosphoserine transaminase (EC 2.6.1.52), encoded by WP_092870053.1.
- H2O + O-Phospho-L-serine → Phosphate + L-Serine in the cytosol. Phosphoserine phosphatase (L-serine) (EC 3.1.3.3), encoded by WP_092871797.1 or WP_092873765.1.
- L-Serine + 5,6,7,8-Tetrahydrofolate ⇌ Glycine + H2O + 5,10-Methylenetetrahydrofolate in the cytosol. Glycine hydroxymethyltransferase, reversible (EC 2.1.2.1), encoded by WP_092873584.1.
- Acetyl-CoA + Glycine ⇌ L-2-Amino-3-oxobutanoate + CoA in the cytosol. Glycine C-acetyltransferase (EC 2.3.1.37), no gene assigned.
- L-Serine → Ammonium + Pyruvate in the cytosol. L-serine deaminase (EC 4.3.1.19), encoded by WP_092870153.1.

Genes: WP_092873584.1, WP_092870051.1, WP_092870053.1, WP_092871797.1, WP_092873765.1, WP_092870153.1